Organism: Manihot esculenta
Source: MapMan bin assignment (MapMan store resource 540)

Genes assigned to this bin (1):
- LOC110626761 (serine/threonine-protein kinase TOUSLED)

MapMan bin: Protein modification > phosphorylation > protein kinase (TLK)
Identifier: 18.4.20
Parent bin: Protein modification > phosphorylation
